CTP biosynthesis via de novo pathway in Propionispora vibrioides

Class: Pyrimidine metabolism. Proteins placed by automatic annotation (unreviewed entries).

Sub-pathway: UDP from UMP (UMPK route)
Step 1 of 1: UMP kinase (EC 2.7.4.22). Genes: pyrH (SAMN04490178_105142, A0A1H8SPF0)
  UMP + ATP = UDP + ADP [RHEA:24400]

Sub-pathway: CTP from UDP
Step 2 of 2: CTP synthase (glutamine hydrolyzing) (EC 6.3.4.2). Genes: SAMN04490178_13811 (A0A1H8Y2F4)
  UTP + L-glutamine + ATP + H2O = CTP + L-glutamate + ADP + phosphate + 2 H(+) [RHEA:26426]
Step 2 of 2: CTP synthase (glutamine hydrolyzing) (EC 6.3.4.2). Genes: pyrG (SAMN04490178_10760, A0A1H8TPT3)
  UTP + L-glutamine + ATP + H2O = CTP + L-glutamate + ADP + phosphate + 2 H(+) [RHEA:26426]
  UTP + NH4(+) + ATP = CTP + ADP + phosphate + 2 H(+) [RHEA:16597]
  L-glutamine + H2O = L-glutamate + NH4(+) [RHEA:15889]
